Organism: Chlamydomonas reinhardtii. Proteins placed by automatic annotation (unreviewed entries).

Member: 3-oxoacyl-[acyl-carrier-protein] reductase (EC 1.1.1.100). Genes: CHLRE_03g172000v5 (Q84X75)
  a (3R)-hydroxyacyl-[ACP] + NADP(+) = a 3-oxoacyl-[ACP] + NADPH + H(+) [RHEA:17397]
Member: very-long-chain (3R)-3-hydroxyacyl-CoA dehydratase (EC 4.2.1.134). Genes: CHLRE_08g363500v5 (A0A2K3DGP1), CHLRE_03g167924v5 (A0A2K3DWV5)
  a very-long-chain (3R)-3-hydroxyacyl-CoA = a very-long-chain (2E)-enoyl-CoA + H2O [RHEA:45812]
Other members. Genes: CHLRE_17g715250v5 (A8JDA7), CHLRE_17g722150v5 (A0A2K3CQF4), CHLRE_07g320550v5 (A0A2K3DJ08)

Pathway: fatty acid biosynthesis (lipid metabolism) in Chlamydomonas reinhardtii.
